NAD(+) biosynthesis in Halarchaeum grantii

Class: Cofactor biosynthesis. Proteins placed by automatic annotation (unreviewed entries).

Sub-pathway: NAD(+) from deamido-NAD(+) (ammonia route)
Step 1 of 1: NAD(+) synthase (EC 6.3.1.5). Genes: nadE (GCM10009037_09710, A0A830F800)
  deamido-NAD(+) + NH4(+) + ATP = AMP + diphosphate + NAD(+) + H(+) [RHEA:21188]

Sub-pathway: NAD(+) from nicotinamide D-ribonucleotide
Step 1 of 1: nicotinamide-nucleotide adenylyltransferase (EC 2.7.7.1). Genes: GCM10009037_14910 (A0A830F9C3)
  beta-nicotinamide D-ribonucleotide + ATP + H(+) = diphosphate + NAD(+) [RHEA:21360]

Sub-pathway: nicotinate D-ribonucleotide from nicotinate
Step 1 of 1: nicotinate phosphoribosyltransferase (EC 6.3.4.21). Genes: GCM10009037_18160 (A0A830F398)
  5-phospho-alpha-D-ribose 1-diphosphate + nicotinate + ATP + H2O = nicotinate beta-D-ribonucleotide + ADP + phosphate + diphosphate [RHEA:36163]

Sub-pathway: quinolinate from iminoaspartate
Step 1 of 1: quinolinate synthase (EC 2.5.1.72). Genes: nadA (GCM10009037_08460, A0A830F0C7)
  iminosuccinate + dihydroxyacetone phosphate = quinolinate + phosphate + 2 H2O + H(+) [RHEA:25888]

Sub-pathway: nicotinate D-ribonucleotide from quinolinate
Step 1 of 1: nicotinate-nucleotide diphosphorylase (carboxylating) (EC 2.4.2.19). Genes: GCM10009037_08480 (A0A830EUX6)
  nicotinate beta-D-ribonucleotide + CO2 + diphosphate = quinolinate + 5-phospho-alpha-D-ribose 1-diphosphate + 2 H(+) [RHEA:12733]

Not placed at a step:
Other members. Genes: GCM10009037_08470 (A0A830F0E3)
